Pathway: Exopolysaccharide biosynthesis - Burkholderia anthina
KEGG pathway bann00543
Organism: Burkholderia anthina (Prokaryotes > Bacteria > Betaproteobacteria > Burkholderia)
Derived from the reference map by orthology, which does not show that the pathway is active here.
Only part of this genome's gene assignments is listed here.
Class: Metabolism > Glycan biosynthesis and metabolism

[Genes]
  JFN94_20340: serine acetyltransferase [K00640; EC 2.3.1.30]
